Organism: Mus musculus

Inferred computationally, by protein orthology, from the curated human pathway; names of forms and residue numbers follow that pathway's proteins.

Steps (the source gives no order):

Step 1: OGG1beta translocates to mitochondria
Inputs: OGG1beta (Ogg1) [cytosol]
Outputs: OGG1beta (Ogg1) [mitochondrial matrix]
PMID: 10233168

Step 2: NEIL3 recognizes and binds to 5-guanidinohydantoin (Gh) in telomeric DNA
Inputs: NEIL3 + Gh-Telomeric DNA:Shelterin
Outputs: NEIL3:Gh-Telomeric DNA:Shelterin
Takes place in: nucleoplasm
Where:
  Gh-Telomeric DNA:Shelterin = complex of Gh-Telomeric DNA, Nucleosome, Shelterin complex, POT1 (Pot1a)
  Gh-Telomeric DNA = complex of Ghost homologue of Gh-Telomeric G-strand, ligated C-strand Okazaki fragment
  Nucleosome = complex of 2 Hist1h4a (H4c1), 2 H3f4, 2 Histone H2B, 2 Histone H2A
  Histone H2B = any of Homologues of HIST3H2BB, Hist1h2ba (H2bc1), Hist1h2bh (H2bc9), Homologues of HIST1H2BL, Hist2h2bb (H2bc18), Hist1h2bc (H2bc4), Hist2h2be (H2bc21)
  Homologues of HIST3H2BB = any of Hist3h2bb (H2bc26), Hist3h2ba (H2bc27)
  Homologues of HIST1H2BL = any of Hist1h2bf (H2bc7), Hist1h2bb (H2bc3), Hist1h2bk (H2bc12), Hist1h2bp (H2bc22)
  Histone H2A = any of Homologues of H2AFB1, Homologues of HIST1H2AB, Hist1h2ad (H2ac7), H2ac1, Hist2h2aa1, Hist2h2ac (H2ac20), H2afj (H2aj), H2az2, H2afx (H2ax)
  Homologues of H2AFB1 = any of H2ab1, H2ab3, H2ab2
  Homologues of HIST1H2AB = any of Hist1h2ab (H2ac4), Hist1h2ac (H2ac6), Hist1h2ae (H2ac8), Hist1h2ag (H2ac11), Hist1h2ai (H2ac13), Hist1h2an (H2ac22), Hist1h2ao (H2ac23), Hist1h2ap, Hist1h2af (H2ac10), H2ac12, Hist1h2ak (H2ac15)
  Shelterin complex = complex of TERF1 homodimer, TERF2 homodimer, 2 Terf2ip(1-399), POT1 (Pot1a), TINF2, ACD
  TERF1 homodimer = complex of 2 TERF1
  TERF2 homodimer = complex of 2 TERF2
  NEIL3:Gh-Telomeric DNA:Shelterin = complex of NEIL3, Gh-Telomeric DNA:Shelterin
PMID: 28854357
Leads on, in another pathway, to: NEIL3 cleaves 5-guanidinohydantoin (Gh) from damaged telomeric DNA

Members (42): Acd, H2ab1, H2ab2, H2ab3, H2ac1, H2ac10, H2ac11, H2ac12, H2ac13, H2ac15, H2ac20, H2ac22, H2ac23, H2ac4, H2ac6, H2ac7, H2ac8, H2aj, H2ax, H2az2, H2bc1, H2bc12, H2bc18, H2bc21, H2bc22, H2bc26, H2bc27, H2bc3, H2bc4, H2bc7, H2bc9, H3f4, H4c1, Hist1h2ap, Hist2h2aa1, Neil3, Ogg1, Pot1a, Terf1, Terf2, Terf2ip, Tinf2

Pathway: Recognition and association of DNA glycosylase with site containing an affected purine
Reactome R-MMU-110330; GO: depurination (GO:0045007)

Parent pathway: Depurination

PMID: 8900285, 9724657